Organism: Schizosaccharomyces japonicus yFS275. Proteins placed by automatic annotation (unreviewed entries).

Member: glycine hydroxymethyltransferase (EC 2.1.2.1). Genes: shm1 (SJAG_01766, B6JYU6), shm2 (SJAG_03914, B6K5E0)
  (6R)-5,10-methylene-5,6,7,8-tetrahydrofolate + glycine + H2O = (6S)-5,6,7,8-tetrahydrofolate + L-serine [RHEA:15481]
Member: methylenetetrahydrofolate dehydrogenase (NADP(+)) (EC 1.5.1.5). Genes: ade9 (SJAG_00106, B6JXG7), thf1 (SJAG_04156, B6K627)
  (6R)-5,10-methylene-5,6,7,8-tetrahydrofolate + NADP(+) = (6R)-5,10-methenyltetrahydrofolate + NADPH [RHEA:22812]
Other members. Genes: met11 (SJAG_01466, B6JY06), met9 (SJAG_03712, B6K4Z7)

Pathway: tetrahydrofolate interconversion (one-carbon metabolism) in Schizosaccharomyces japonicus yFS275.
